Clusters of the STRING functional association network
Organism: Arabidopsis thaliana

Mixed, incl. Sinapyl alcohol dehydrogenase activity, and Coniferyl-alcohol glucosyltransferase activity: PER26, PER13, CAD6, UGT72E3, CAD9, CAD4, CAD7, PER53, PER21, PER50, PRIP, T17H7.1, UGT72E1, PER16, SIS8, CAD1-2, PER70, PER30, PER68, PER67, UGT72E2, PER42, CAD3, CAD2, PER17
Mixed, incl. Sinapyl alcohol dehydrogenase activity, and Daphnetin 4-O-beta-glucosyltransferase activity: PER13, CAD6, UGT72E3, CAD9, CAD4, CAD7, PER53, PER21, T17H7.1, PER16, CAD1-2, PER70, PER30, PER68, PER67, UGT72E2, PER42, CAD3, CAD2, PER17
Mixed, incl. Sinapyl alcohol dehydrogenase activity, and Daphnetin 4-O-beta-glucosyltransferase activity: PER13, UGT72E3, CAD9, CAD4, CAD7, T17H7.1, CAD1-2, PER30, PER68, PER67, UGT72E2, PER42, PER17
Daphnetin 4-O-beta-glucosyltransferase activity, and D-isomer specific 2-hydroxyacid dehydrogenase, NAD-binding domain conserved site 1: PER13, UGT72E3, CAD1-2, PER30, UGT72E2
Mixed, incl. Peptidase S28, and Cinnamyl alcohol dehydrogenase-like: F23E13.1, CAD8, DTX39, PER9, CYP705A13, F10M10.170
Mixed, incl. Translation-initiation factor 2, and Galactosyltransferase: F11P17.5, F28O16.18, B3GALT14, T1G12.21, JAL46
Xylan biosynthetic process, and Zinc-binding RING-finger: TBL33, IRX12, TBL34, TBL31, RWA3, GXM1, F8H, MYB63, CESA4, GUX2, IRX14, FLA11, CESA8, IRX10L, GAUT12, IRX14H, IRX15-L, LAC17, GUX4, IRX10, COBL4, GATL1, NAC012, GXM3, GUX1, CTL2, ESK1, F9H3.10, GLP10, IRX15, CESA7, IRX9H, IRX9, IRX7
Mixed, incl. Glucuronoxylan metabolic process, and Zinc-binding RING-finger: IRX12, F8H, MYB63, CESA4, GUX2, IRX14, CESA8, IRX10L, GAUT12, IRX14H, IRX15-L, GUX4, IRX10, COBL4, GATL1, NAC012, GXM3, GUX1, ESK1, IRX15, CESA7, IRX9H, IRX9, IRX7
Mixed, incl. Glucuronoxylan metabolic process, and Zinc-binding RING-finger: IRX12, MYB63, CESA4, IRX14, CESA8, GAUT12, IRX15-L, IRX10, COBL4, GATL1, NAC012, GUX1, IRX15, CESA7, IRX9, IRX7
Glucuronoxylan metabolic process, and Zinc-binding RING-finger: CESA4, IRX14, CESA8, GAUT12, IRX10, COBL4, GUX1, IRX15, CESA7, IRX9
Zinc-binding RING-finger, and Rhamnogalacturonan I side chain metabolic process: CESA4, CESA8, GAUT12, CESA7, IRX9
Glucuronoxylan glucuronosyltransferase activity, and Glycosyltransferase family 43: GUX2, IRX10L, IRX14H, GXM3, ESK1
Xylan O-acetyltransferase activity, and Cas1p 10 TM acyl transferase domain: TBL33, TBL34, TBL31, RWA3, GXM1, F9H3.10
Regulation of secondary cell wall biogenesis, and Xylem development: NAC010, NAC026, NAC073, MYB32, XCP1, LBD30, MYB7, MYB52, NAC043, NAC104, BHLH48, MYB61, WRKY12, MYB85, MYB83, MYB20, NAC030, K24M7.12, NAC007, MYB54, NAC083, MYB46, NAC066, MYB58, NAC037, MYB42, MYB26, MYB43, AtMYB103, ATMYB69
Regulation of secondary cell wall biogenesis, and Protoxylem development: NAC010, NAC026, NAC073, XCP1, LBD30, MYB52, NAC043, NAC104, MYB85, MYB83, MYB20, NAC030, K24M7.12, NAC007, MYB54, NAC083, MYB46, NAC066, MYB58, NAC037, MYB42, MYB26, MYB43, AtMYB103, ATMYB69
Regulation of secondary cell wall biogenesis, and Protoxylem development: NAC010, NAC026, NAC073, XCP1, LBD30, MYB52, NAC043, NAC104, MYB85, MYB83, NAC030, K24M7.12, NAC007, MYB54, NAC083, MYB46, MYB58, NAC037, MYB43, AtMYB103
Regulation of secondary cell wall biogenesis, and Protoxylem development: NAC010, NAC026, NAC073, XCP1, LBD30, MYB52, NAC043, NAC104, MYB85, MYB83, NAC030, K24M7.12, MYB54, MYB46, AtMYB103
Mixed, incl. Protoxylem development, and Positive regulation of secondary cell wall biogenesis: XCP1, LBD30, NAC043, MYB83, NAC030, K24M7.12, MYB46
Regulation of secondary cell wall biogenesis: NAC010, NAC073, MYB52, NAC104, MYB85, MYB54, AtMYB103
Mitochondrial biogenesis AIM24, and Synaptotagmin-like mitochondrial-lipid-binding domain: NTMC2T6.2, GER3, Dl4745c, MQL5.28, F24M12.140
Mixed, incl. Regulation of exocyst localization, and Xylan degradation: XYN3, FLY2, T29J13.1, FPP3, FLA7
Mixed, incl. Trichome differentiation, and At5g01610-like superfamily: TCL2, TCL1, BLT, ROPGEF13, RVE7L, FKBP43, CPC, T19F6.7, T6B20.26, CRRSP42, CRRSP54, GL1, GL2, SCRL21, ZFP8, ZFP5, UMAMIT24, PII-2, PID2, ABIL3, ETC2, GIS, BHLH85, TRY, M3E9.170, Dl3855w, MYB86, AL6, BHLH12, NPF4.3, Q94AG1_ARATH, HDG2, MYB23, BHLH83, T1P2.11, GIS3, GIS2, K6M13.16, K15I22.11, MPL12.1, GL3, ETC1, SIM, ETC3, F27J15.21, BEH1, WER, F9C22.2, F18B3.70, BAT1, NTL8, BHLH66, F15K20.7
Mixed, incl. Trichome differentiation, and At5g01610-like superfamily: TCL2, TCL1, BLT, T19F6.7, T6B20.26, GL1, GL2, SCRL21, ZFP8, ZFP5, ABIL3, ETC2, GIS, BHLH85, TRY, M3E9.170, MYB86, AL6, BHLH12, Q94AG1_ARATH, HDG2, MYB23, BHLH83, T1P2.11, GIS3, GIS2, K6M13.16, MPL12.1, GL3, ETC1, ETC3, WER, NTL8, BHLH66
Mixed, incl. Trichome differentiation, and Regulation of trichome morphogenesis: TCL2, TCL1, T6B20.26, GL1, GL2, SCRL21, ZFP8, ZFP5, GIS, BHLH85, TRY, M3E9.170, MYB86, AL6, BHLH12, MYB23, BHLH83, GIS3, GIS2, GL3, ETC1, ETC3, WER, NTL8, BHLH66
Mixed, incl. Zinc finger protein GIS/GIS2/ZFP8, and Regulation of trichome morphogenesis: TCL1, GL1, GL2, SCRL21, ZFP8, ZFP5, GIS, BHLH85, TRY, AL6, BHLH12, MYB23, BHLH83, GIS3, GIS2, GL3, ETC1, WER, NTL8, BHLH66
Mixed, incl. Zinc finger protein GIS/GIS2/ZFP8, and Regulation of trichome morphogenesis: TCL1, GL1, GL2, ZFP8, GIS, TRY, BHLH12, MYB23, GIS3, GIS2, NTL8
Mixed, incl. Zinc finger protein GIS/GIS2/ZFP8, and Trichome patterning: GL1, GL2, BHLH12, MYB23, GIS2
Mixed, incl. Positive regulation of anthocyanin biosynthetic process, and Negative regulation of trichome patterning: BHLH85, AL6, BHLH83, GL3, ETC1, WER
Mixed, incl. Trichome patterning, and Zinc-ribbon: TCL2, T6B20.26, M3E9.170, MYB86, ETC3
At5g01610-like superfamily: T19F6.7, Q94AG1_ARATH, T1P2.11, K6M13.16, MPL12.1
Mostly uncharacterized, incl. Regulation of trichoblast fate specification, and Cytokinin-induced F-Box protein AT3G44326-like: ROPGEF13, FKBP43, CPC, UMAMIT24, PII-2, PID2, Dl3855w, NPF4.3, K15I22.11, SIM, F27J15.21, BEH1, F9C22.2, BAT1, F15K20.7
Mixed, incl. Photosystem stoichiometry adjustment, and RelA/SpoT: CSK, SIGA, CPN10, orf03, CRSH, SAMTL, T1K7.8, MLE8.5, CIP111, RSH2, RSH4, SIGE, ANN4
Mixed, incl. Nucleoplasmin-like domain, and Casparian strip membrane protein/CASP-like protein: FKBP43, UMAMIT24, Dl3855w, NPF4.3, K15I22.11
Mixed, incl. Photosystem stoichiometry adjustment, and RelA/SpoT: CSK, SIGA, orf03, MLE8.5, RSH2, RSH4, SIGE
Mixed, incl. Uncharacterized protein At4g22758-like, and BZR family: ROPGEF13, PII-2, PID2, F27J15.21, BEH1, BAT1, F15K20.7
Mixed, incl. Myb domain, and Phosphoglycerate mutase family: AT5G04937, AT5G04933, F19C14.10, F4J0D2_ARATH, MYB110, F4J3U4_ARATH, F4J7V4_ARATH, T15G18.60, MUF9.3, IPSP, MYB25, MYBC1, Q0WTS9_ARATH, BPM5, Q1G3B1_ARATH, KAT2, KAT1, dl4925c, MYB1, NAC047, PGM-2, WRKY56, F14N23.7, PHL12, WRKY9, ATMYB31, MYB53, MEE6.9, SRM1, T1K7.5, MYB102, F1I16_140, F14D16.15, F18K10.20, MYB67, MYB4R1, MYB48, F27C12.12, MYB81, MYB104, T2J13.240, MYB22, F13M14.13
Myb domain, and Positive regulation of olefin metabolic process: F4J0D2_ARATH, MYB110, F4J3U4_ARATH, MYBC1, dl4925c, NAC047, WRKY56, PHL12, WRKY9, ATMYB31, MYB53, MEE6.9, T1K7.5, MYB102, F14D16.15, F18K10.20, MYB67, MYB4R1, MYB48, F27C12.12, MYB81, MYB104, T2J13.240, MYB22, F13M14.13
Mixed, incl. Transcription factor DIVARICATA-like, and Surfactant metabolism: F4J3U4_ARATH, PHL12, MEE6.9, T1K7.5, F14D16.15, F18K10.20, MYB67, MYB4R1, MYB81, F13M14.13
Mixed, incl. Surfactant metabolism, and Transcription factor DIVARICATA-like: MEE6.9, T1K7.5, F14D16.15, MYB4R1, F13M14.13
Mostly uncharacterized, incl. Positive regulation of olefin metabolic process, and Transcription factor LUX/BOA-like: MYB110, MYBC1, dl4925c, NAC047, WRKY56, WRKY9, ATMYB31, MYB53, MYB102, T2J13.240, MYB22
